Organism: Geobacillus kaustophilus HTA426. Proteins placed by automatic annotation (unreviewed entries).

Other members. Genes: GK0717 (Q5L228)

Pathway: tetrahydrofolate interconversion (one-carbon metabolism) in Geobacillus kaustophilus HTA426.
